Organism: Methylobacter tundripaludum SV96. Proteins placed by automatic annotation (unreviewed entries).

Sub-pathway: L-tryptophan from chorismate
Step 2 of 5: anthranilate phosphoribosyltransferase (EC 2.4.2.18). Genes: trpD (Mettu_2002, G3IXA4)
  N-(5-phospho-beta-D-ribosyl)anthranilate + diphosphate = 5-phospho-alpha-D-ribose 1-diphosphate + anthranilate [RHEA:11768]
Step 3 of 5: phosphoribosylanthranilate isomerase (EC 5.3.1.24). Genes: trpF (Mettu_0888, G3IQK3)
  N-(5-phospho-beta-D-ribosyl)anthranilate = 1-(2-carboxyphenylamino)-1-deoxy-D-ribulose 5-phosphate [RHEA:21540]
Step 4 of 5: indole-3-glycerol-phosphate synthase (EC 4.1.1.48). Genes: trpC (Mettu_2003, G3IXA5)
  1-(2-carboxyphenylamino)-1-deoxy-D-ribulose 5-phosphate + H(+) = (1S,2R)-1-C-(indol-3-yl)glycerol 3-phosphate + CO2 + H2O [RHEA:23476]
Step 5 of 5: tryptophan synthase (EC 4.2.1.20). Genes: trpB (Mettu_0889, G3IQK4), trpA (Mettu_0890, G3IQK5)
  (1S,2R)-1-C-(indol-3-yl)glycerol 3-phosphate + L-serine = D-glyceraldehyde 3-phosphate + L-tryptophan + H2O [RHEA:10532]

Pathway: L-tryptophan biosynthesis (amino-acid biosynthesis) in Methylobacter tundripaludum SV96.
